Cytoskeleton organisation > microfilament network > actin polymerisation > Arp2/3 actin polymerization initiation complex > component Arp2
Brachypodium distachyon, MapMan bin assignment (PLAZA 5.0)

Identifier: 20.2.2.1.1
Parent bin: Cytoskeleton organisation > microfilament network > actin polymerisation > Arp2/3 actin polymerization initiation complex

Genes assigned to this bin (1):
- LOC100846379 (actin-related protein 2)
